# Folate biosynthesis - Amycolatopsis roodepoortensis
KEGG pathway aroo00790
Organism: Amycolatopsis roodepoortensis (Prokaryotes > Bacteria > Actinomycetota > Amycolatopsis)
The steps and any description are KEGG's general ones. This genome's genes are matched to them by orthology.
Class: Metabolism > Metabolism of cofactors and vitamins

[Tetrahydrofolate biosynthesis, GTP => THF (module M00126, partly present)]
1. GTP => Formamidopyrimidine nucleoside triphosphate. GTP + H2O <=> Formamidopyrimidine nucleoside triphosphate (R00428, EC 3.5.4.16). Catalysed by GTP cyclohydrolase IA: folE (NQK81_22715), folE (NQK81_44455).
2. Formamidopyrimidine nucleoside triphosphate => 2,5-Diaminopyrimidine nucleoside triphosphate. Formamidopyrimidine nucleoside triphosphate + H2O <=> 2,5-Diaminopyrimidine nucleoside triphosphate + Formate (R05046, EC 3.5.4.16). Catalysed by GTP cyclohydrolase IA: folE.
3. 2,5-Diaminopyrimidine nucleoside triphosphate <=> 2,5-Diamino-6-(5'-triphosphoryl-3',4'-trihydroxy-2'-oxopentyl)-amino-4-oxopyrimidine (R05048, EC 3.5.4.16). Catalysed by GTP cyclohydrolase IA: folE.
4. 2,5-Diamino-6-(5'-triphosphoryl-3',4'-trihydroxy-2'-oxopentyl)-amino-4-oxopyrimidine => 7,8-Dihydroneopterin 3'-triphosphate. 7,8-Dihydroneopterin 3'-triphosphate + H2O <=> 2,5-Diamino-6-(5'-triphosphoryl-3',4'-trihydroxy-2'-oxopentyl)-amino-4-oxopyrimidine (R04639, EC 3.5.4.16). Catalysed by GTP cyclohydrolase IA: folE.
5. 7,8-Dihydroneopterin 3'-triphosphate => Dihydroneopterin phosphate. Reaction R04638. No gene is listed for this step.
6. Dihydroneopterin phosphate => 7,8-Dihydroneopterin. Reaction R04621. No gene is listed for this step.
* Alternative to steps 5-6: 7,8-Dihydroneopterin 3'-triphosphate => 7,8-Dihydroneopterin. 7,8-Dihydroneopterin 3'-triphosphate + 3 H2O <=> 7,8-Dihydroneopterin + 3 Orthophosphate (R04620, EC 3.1.3.1). Catalysed by alkaline phosphatase: NQK81_39135; alkaline phosphatase D: NQK81_03725, NQK81_12570, NQK81_14890, NQK81_22300, NQK81_37315.
7. 7,8-Dihydroneopterin => 6-(Hydroxymethyl)-7,8-dihydropterin. 7,8-Dihydroneopterin <=> Glycolaldehyde + 6-(Hydroxymethyl)-7,8-dihydropterin (R03504, EC 4.1.2.25). Catalysed by 7,8-dihydroneopterin aldolase/epimerase/oxygenase: folB (NQK81_22705).
8. 6-(Hydroxymethyl)-7,8-dihydropterin => 6-Hydroxymethyl-7,8-dihydropterin diphosphate. ATP + 6-(Hydroxymethyl)-7,8-dihydropterin <=> AMP + 6-Hydroxymethyl-7,8-dihydropterin diphosphate (R03503, EC 2.7.6.3). Catalysed by 2-amino-4-hydroxy-6-hydroxymethyldihydropteridine diphosphokinase: folK (NQK81_22700).
9. From the product of step 7: 6-(Hydroxymethyl)-7,8-dihydropterin => Dihydropteroate. 6-(Hydroxymethyl)-7,8-dihydropterin + 4-Aminobenzoate <=> Dihydropteroate + H2O (R03066, EC 2.5.1.15). Catalysed by dihydropteroate synthase: folP (NQK81_22710).
10. From the product of step 8: 6-Hydroxymethyl-7,8-dihydropterin diphosphate => Dihydropteroate. 6-Hydroxymethyl-7,8-dihydropterin diphosphate + 4-Aminobenzoate <=> Diphosphate + Dihydropteroate (R03067, EC 2.5.1.15). Catalysed by dihydropteroate synthase: folP.
11. Dihydropteroate => Dihydrofolate. ATP + Dihydropteroate + L-Glutamate <=> ADP + Orthophosphate + Dihydrofolate (R02237, EC 6.3.2.12, 6.3.2.17). Catalysed by dihydrofolate synthase / folylpolyglutamate synthase: NQK81_12585.
12. Dihydrofolate <=> Tetrahydrofolate. Reaction R00936 or R00939. No gene is listed for this step.

[PreQ1 biosynthesis, GTP => 7-Aminomethyl-7-deazaguanine (module M00988, partly present)]
1. GTP => Formamidopyrimidine nucleoside triphosphate. Reaction R00428 (folE), as in step 1 of module M00126.
2. Formamidopyrimidine nucleoside triphosphate => 2,5-Diaminopyrimidine nucleoside triphosphate. Reaction R05046 (folE), as in step 2 of module M00126.
3. 2,5-Diaminopyrimidine nucleoside triphosphate => 2,5-Diamino-6-(5'-triphosphoryl-3',4'-trihydroxy-2'-oxopentyl)-amino-4-oxopyrimidine. Reaction R05048 (folE), as in step 3 of module M00126.
4. 2,5-Diamino-6-(5'-triphosphoryl-3',4'-trihydroxy-2'-oxopentyl)-amino-4-oxopyrimidine => 7,8-Dihydroneopterin 3'-triphosphate. Reaction R04639 (folE), as in step 4 of module M00126.
5. 7,8-Dihydroneopterin 3'-triphosphate => 6-Carboxy-5,6,7,8-tetrahydropterin. 7,8-Dihydroneopterin 3'-triphosphate + H2O <=> 6-Carboxy-5,6,7,8-tetrahydropterin + Acetaldehyde + Triphosphate (R09959, EC 4.1.2.50). Catalysed by 6-pyruvoyltetrahydropterin/6-carboxytetrahydropterin synthase: NQK81_22220, NQK81_27520.
6. 6-Carboxy-5,6,7,8-tetrahydropterin => 7-Carboxy-7-carbaguanine. 6-Carboxy-5,6,7,8-tetrahydropterin <=> 7-Carboxy-7-carbaguanine + Ammonia (R10002, EC 4.3.99.3). Catalysed by 7-carboxy-7-deazaguanine synthase: NQK81_22225, NQK81_27515.
7. 7-Carboxy-7-carbaguanine => 7-Cyano-7-carbaguanine. 2 ATP + Ammonia + 7-Carboxy-7-carbaguanine <=> 2 AMP + 2 Diphosphate + 7-Cyano-7-carbaguanine (R09978, EC 6.3.4.20). Catalysed by 7-cyano-7-deazaguanine synthase: queC (NQK81_22130), queC (NQK81_27610).
8. 7-Cyano-7-carbaguanine => 7-Aminomethyl-7-carbaguanine. Reaction R07605. No gene is listed for this step.

[Further reactions]
* GTP => 2,5-Diamino-6-(5-phospho-D-ribosylamino)pyrimidin-4(3H)-one. GTP + 4 H2O <=> Formate + 2,5-Diamino-6-(5-phospho-D-ribosylamino)pyrimidin-4(3H)-one + 2 Orthophosphate (R00425, EC 3.5.4.25). Catalysed by 3,4-dihydroxy 2-butanone 4-phosphate synthase / GTP cyclohydrolase II: ribA (NQK81_02395), NQK81_08305.
* 7,8-Dihydroneopterin 3'-triphosphate => 6-Pyruvoyltetrahydropterin. 7,8-Dihydroneopterin 3'-triphosphate <=> 6-Pyruvoyltetrahydropterin + Triphosphate (R04286, EC 4.2.3.12). Catalysed by 6-pyruvoyltetrahydropterin/6-carboxytetrahydropterin synthase: NQK81_22220, NQK81_27520.
* GTP => (8S)-3',8-Cyclo-7,8-dihydroguanosine 5'-triphosphate. GTP + S-Adenosyl-L-methionine + Reduced acceptor <=> (8S)-3',8-Cyclo-7,8-dihydroguanosine 5'-triphosphate + 5'-Deoxyadenosine + L-Methionine + Acceptor (R09394, EC 4.1.99.22). Catalysed by GTP 3',8-cyclase: moaA (NQK81_29095).
* (8S)-3',8-Cyclo-7,8-dihydroguanosine 5'-triphosphate => Precursor Z. (8S)-3',8-Cyclo-7,8-dihydroguanosine 5'-triphosphate + H2O <=> Precursor Z + Diphosphate (R11372, EC 4.6.1.17). Catalysed by cyclic pyranopterin monophosphate synthase: moaC (NQK81_29065).
* Adenylated molybdopterin => Molybdoenzyme molybdenum cofactor. Adenylated molybdopterin + Molybdate <=> Molybdoenzyme molybdenum cofactor + AMP + H2O (R09735, EC 2.10.1.1). Catalysed by molybdopterin molybdotransferase: NQK81_28880, NQK81_30490.
* 7,8-Dihydroneopterin => 7,8-Dihydroxanthopterin. 7,8-Dihydroneopterin + Oxygen <=> 7,8-Dihydroxanthopterin + Formate + Glycolaldehyde (R11037, EC 1.13.11.81). Catalysed by 7,8-dihydroneopterin aldolase/epimerase/oxygenase: folB.
* 7,8-Dihydroneopterin <=> 7,8-Dihydromonapterin (R11073, EC 5.1.99.8). Catalysed by 7,8-dihydroneopterin aldolase/epimerase/oxygenase: folB.
* Tetrahydrofolate <=> THF-L-glutamate. ATP + Tetrahydrofolate + L-Glutamate <=> ADP + Orthophosphate + THF-L-glutamate (R00942, EC 6.3.2.17). Catalysed by dihydrofolate synthase / folylpolyglutamate synthase: NQK81_12585.
* 4a-Hydroxytetrahydrobiopterin => Dihydrobiopterin. 4a-Hydroxytetrahydrobiopterin <=> Dihydrobiopterin + H2O (R04734, EC 4.2.1.96). Catalysed by 4a-hydroxytetrahydrobiopterin dehydratase: NQK81_31735.
* Chorismate => 4-Amino-4-deoxychorismate. Chorismate + L-Glutamine <=> 4-Amino-4-deoxychorismate + L-Glutamate (R01716, EC 2.6.1.85). Catalysed by para-aminobenzoate synthetase component II: NQK81_25840; para-aminobenzoate synthetase component I: NQK81_30900.
* 4-Amino-4-deoxychorismate => 4-Aminobenzoate. 4-Amino-4-deoxychorismate <=> 4-Aminobenzoate + Pyruvate (R05553, EC 4.1.3.38). Catalysed by 4-amino-4-deoxychorismate lyase: NQK81_23850.
* THF-polyglutamate <=> THF-polyglutamate. ATP + THF-polyglutamate(n) + L-Glutamate <=> ADP + Orthophosphate + THF-polyglutamate(n+1) (R04241, EC 6.3.2.17). Catalysed by dihydrofolate synthase / folylpolyglutamate synthase: NQK81_12585.
